# TMEM168
Organism: Homo sapiens

Predicted complexes listed under this subunit:
1. JTB, SLC39A13, TMEM168 [hu.MAP3]